L-serine biosynthesis in Anaerosacchariphilus polymeriproducens

Class: Amino-acid biosynthesis. Proteins placed by automatic annotation (unreviewed entries).

Sub-pathway: L-serine from 3-phospho-D-glycerate
Step 1 of 3: phosphoglycerate dehydrogenase (EC 1.1.1.95); 2-oxoglutarate reductase (EC 1.1.1.399). Genes: DWV06_10315 (A0A371AUR9)
  (2R)-3-phosphoglycerate + NAD(+) = 3-phosphooxypyruvate + NADH + H(+) [RHEA:12641]
  (R)-2-hydroxyglutarate + NAD(+) = 2-oxoglutarate + NADH + H(+) [RHEA:49612]
Step 2 of 3: phosphoserine transaminase (EC 2.6.1.52). Genes: serC (DWV06_10320, A0A371AUS8)
  O-phospho-L-serine + 2-oxoglutarate = 3-phosphooxypyruvate + L-glutamate [RHEA:14329]
  4-(phosphooxy)-L-threonine + 2-oxoglutarate = (R)-3-hydroxy-2-oxo-4-phosphooxybutanoate + L-glutamate [RHEA:16573]
